One subsystem of ecModel_batch (Yeast-Species-GEMs, ec_Saccharomyces_eubayanus_GEM), a genome-scale metabolic model of Saccharomyces eubayanus: 381 reactions and 199 genes (part 2 of 2).

reaction | equation | compartment | EC | gene rule | PMID
acetyl-CoA synthetase nuclear | acetate + ATP + coenzyme A → acetyl-CoA + AMP + diphosphate | nucleus | 6.2.1.1 | ACS2 [YLR153C] | -
homocitrate synthase | 2-oxoglutarate + acetyl-CoA + H2O → coenzyme A + H+ + homocitrate | nucleus | 2.3.3.14 | A0A0L8RL97_SACEU or LYS21 [A0A0L8RM32_SACEU] or LYS20 [YDL182W] | -
adenosine monophosphate deaminase | AMP + H+ + H2O → ammonium + IMP | cytoplasm | 3.5.4.6 | AMD1 [A0A0L8RCY2_SACEU] | -
mitochondrial alcohol dehydrogenase | acetaldehyde + H+ + NADH → ethanol + NAD | mitochondrion | 1.1.1.1 | ADH4 [A0A0L8RKY0_SACEU] or ADH3 [A0A0L8RMS4_SACEU] | -
aldehyde dehydrogenase (2-methylbutanol, NAD) | 2-methylbutanal + H+ + NADH → 2-methylbutanol + NAD | mitochondrion | 1.1.1.1 | ADH4 [A0A0L8RKY0_SACEU] or ADH3 [A0A0L8RMS4_SACEU] | -
aldehyde dehydrogenase (2-phenylethanol, NAD) | H+ + NADH + phenylacetaldehyde → 2-phenylethanol + NAD | mitochondrion | 1.1.1.1 | ADH4 [A0A0L8RKY0_SACEU] or ADH3 [A0A0L8RMS4_SACEU] | -
aldehyde dehydrogenase (2-phenylethanol, NADP) | H+ + NADPH + phenylacetaldehyde → 2-phenylethanol + NADP(+) | cytoplasm | 1.1.1.2 | ADH7 [A0A0L8RDZ0_SACEU] or ADH6 [YMR318C] | -
aldehyde dehydrogenase (acetylaldehyde, NAD) | acetaldehyde + H2O + NAD → acetate + 2 H+ + NADH | mitochondrion | 1.2.1.5 | ALD4 [YOR374W] | -
acetyl-CoA synthetase (No1) | acetate [mitochondrion] + ATP [mitochondrion] + coenzyme A [mitochondrion] + 4.1708e-06 prot_A0A0L8RQA0 [cytoplasm] → acetyl-CoA [mitochondrion] + AMP [mitochondrion] + diphosphate [mitochondrion] | several | - | ACS1 [A0A0L8RQA0_SACEU] | -
acetyl-CoA C-acetyltransferase | 2 acetyl-CoA → acetoacetyl-CoA + coenzyme A | mitochondrion | 2.3.1.9 | ERG10 [A0A0L8RA19_SACEU] | -
acetyl-CoA C-acetyltransferase (reversible) | acetoacetyl-CoA + coenzyme A → 2 acetyl-CoA | mitochondrion | 2.3.1.9 | ERG10 [A0A0L8RA19_SACEU] | -
citrate synthase | acetyl-CoA + H2O + oxaloacetate → citrate + coenzyme A + H+ | mitochondrion | 2.3.3.1 | CIT1 [A0A0L8RMK6_SACEU] or CIT3 [A0A0L8RAV3_SACEU] | -
citrate to cis-aconitate(3-) | citrate → cis-aconitate + H2O | mitochondrion | 4.2.1.3 | ACO1 [YLR304C] | -
cis-aconitate(3-) to isocitrate | cis-aconitate + H2O → isocitrate | mitochondrion | 4.2.1.3 | ACO1 [YLR304C] | -
isocitrate dehydrogenase (NAD+) | isocitrate + NAD → 2-oxoglutarate + carbon dioxide + NADH | mitochondrion | 1.1.1.41 | IDH1 [A0A0L8RCD1_SACEU] and IDH2 [A0A0L8RB32_SACEU] | -
homocitrate synthase | 2-oxoglutarate + acetyl-CoA + H2O → coenzyme A + H+ + homocitrate | mitochondrion | 2.3.3.14 | A0A0L8RL97_SACEU or LYS21 [A0A0L8RM32_SACEU] or LYS20 [YDL182W] | -
2-methylcitrate dehydratase (No1) | homocitrate [mitochondrion] + 0.00011111 prot_A0A0L8RP21 [cytoplasm] → but-1-ene-1,2,4-tricarboxylic acid [mitochondrion] + H2O [mitochondrion] | several | - | LYS4 [A0A0L8RP21_SACEU] | -
homoacontinate hydratase (arm) | but-1-ene-1,2,4-tricarboxylic acid + H2O → pmet_r_0542 | mitochondrion | - | ACO2 [A0A0L8RGC2_SACEU] or LYS4 [A0A0L8RP21_SACEU] | -
homoacontinate hydratase (No1) | pmet_r_0542 [mitochondrion] + 0.00037037 prot_A0A0L8RGC2 [cytoplasm] → homoisocitrate [mitochondrion] | several | - | ACO2 [A0A0L8RGC2_SACEU] | -
homoisocitrate dehydrogenase | homoisocitrate + NAD → 2-oxoadipic acid + carbon dioxide + H+ + NADH | mitochondrion | 1.1.1.87 | LYS12 [A0A0L8RH84_SACEU] | -
homoacontinate hydratase (reversible) (arm) | homoisocitrate → pmet_r_0542_REV | mitochondrion | - | ACO2 [A0A0L8RGC2_SACEU] or LYS4 [A0A0L8RP21_SACEU] | -
homoacontinate hydratase (reversible) (No1) | 1.382e-10 prot_A0A0L8RGC2 [cytoplasm] + pmet_r_0542_REV [mitochondrion] → but-1-ene-1,2,4-tricarboxylic acid [mitochondrion] + H2O [mitochondrion] | several | - | ACO2 [A0A0L8RGC2_SACEU] | -
2-methylcitrate dehydratase (reversible) (No1) | but-1-ene-1,2,4-tricarboxylic acid [mitochondrion] + H2O [mitochondrion] + 0.00011111 prot_A0A0L8RP21 [cytoplasm] → homocitrate [mitochondrion] | several | - | LYS4 [A0A0L8RP21_SACEU] | -
homoacontinate hydratase (reversible) (No2) | 0.00011111 prot_A0A0L8RP21 [cytoplasm] + pmet_r_0542_REV [mitochondrion] → but-1-ene-1,2,4-tricarboxylic acid [mitochondrion] + H2O [mitochondrion] | several | - | LYS4 [A0A0L8RP21_SACEU] | -
homoacontinate hydratase (No2) | 0.00011111 prot_A0A0L8RP21 [cytoplasm] + pmet_r_0542 [mitochondrion] → homoisocitrate [mitochondrion] | several | - | LYS4 [A0A0L8RP21_SACEU] | -
isoleucine transaminase (No1) | 2-oxoglutarate [mitochondrion] + L-isoleucine [mitochondrion] + 2.584e-07 prot_A0A0L8RIJ8 [cytoplasm] → (S)-3-methyl-2-oxopentanoate [mitochondrion] + L-glutamate [mitochondrion] | several | - | BAT1 [A0A0L8RIJ8_SACEU] | -
isoleucine transaminase (reversible) (No1) | (S)-3-methyl-2-oxopentanoate [mitochondrion] + L-glutamate [mitochondrion] + 2.584e-07 prot_A0A0L8RIJ8 [cytoplasm] → 2-oxoglutarate [mitochondrion] + L-isoleucine [mitochondrion] | several | - | BAT1 [A0A0L8RIJ8_SACEU] | -
L-erythro-4-hydroxyglutamate:2-oxoglutarate aminotransferase (No1) | 2-oxoglutarate [mitochondrion] + erythro-4-hydroxy-L-glutamic acid [mitochondrion] + 8.6266e-07 prot_A0A0L8RFL6 [cytoplasm] → 4-hydroxy-2-oxoglutarate [mitochondrion] + L-glutamate [mitochondrion] | several | - | AAT1 [A0A0L8RFL6_SACEU] | -
acteylornithine transaminase | 2-acetamido-5-oxopentanoate + L-glutamate → 2-oxoglutarate + N(2)-acetyl-L-ornithine | mitochondrion | 2.6.1.11 | ARG8 [A0A0L8RHM4_SACEU] | -
leucine transaminase (No1) | 2-oxoglutarate [mitochondrion] + L-leucine [mitochondrion] + 3.0933e-07 prot_A0A0L8RIJ8 [cytoplasm] → 4-methyl-2-oxopentanoate [mitochondrion] + L-glutamate [mitochondrion] | several | - | BAT1 [A0A0L8RIJ8_SACEU] | -
leucine transaminase (reversible) (No1) | 4-methyl-2-oxopentanoate [mitochondrion] + L-glutamate [mitochondrion] + 2.584e-07 prot_A0A0L8RIJ8 [cytoplasm] → 2-oxoglutarate [mitochondrion] + L-leucine [mitochondrion] | several | - | BAT1 [A0A0L8RIJ8_SACEU] | -
oxoglutarate dehydrogenase (lipoamide) (No1) | 2-oxoglutarate [mitochondrion] + H+ [mitochondrion] + lipoamide [mitochondrion] + 4.2801e-07 prot_A0A0L8RKX5 [cytoplasm] + 4.2801e-07 prot_A0A0L8RH29 [cytoplasm] + 4.2801e-07 prot_A0A0L8RN57 [cytoplasm] → carbon dioxide [mitochondrion] + S(8)-succinyldihydrolipoamide [mitochondrion] | several | - | KGD2 [A0A0L8RN57_SACEU] and LPD1 [A0A0L8RKX5_SACEU] and KGD1 [A0A0L8RH29_SACEU] | -
oxoglutarate dehydrogenase (dihydrolipoamide S-succinyltransferase) (No1) | coenzyme A [mitochondrion] + S(8)-succinyldihydrolipoamide [mitochondrion] + 3.0899e-07 prot_A0A0L8RKX5 [cytoplasm] + 3.0899e-07 prot_A0A0L8RH29 [cytoplasm] + 3.0899e-07 prot_A0A0L8RN57 [cytoplasm] → dihydrolipoamide [mitochondrion] + succinyl-CoA [mitochondrion] | several | - | KGD2 [A0A0L8RN57_SACEU] and LPD1 [A0A0L8RKX5_SACEU] and KGD1 [A0A0L8RH29_SACEU] | -
glycine-cleavage complex (lipoamide) (arm) | dihydrolipoamide + NAD → pmet_r_0505 | mitochondrion | - | (GCV3 [A0A0L8RPE1_SACEU] and GCV1 [A0A0L8RNY4_SACEU] and LPD1 [A0A0L8RKX5_SACEU] and GCV2 [A0A0L8RDK2_SACEU]) or (KGD2 [A0A0L8RN57_SACEU] and LPD1 [A0A0L8RKX5_SACEU] and KGD1 [A0A0L8RH29_SACEU]) | -
glycine-cleavage complex (lipoamide) (No1) | 3.0899e-07 prot_A0A0L8RDK2 [cytoplasm] + 3.0899e-07 prot_A0A0L8RKX5 [cytoplasm] + 3.0899e-07 prot_A0A0L8RNY4 [cytoplasm] + 3.0899e-07 prot_A0A0L8RPE1 [cytoplasm] + pmet_r_0505 [mitochondrion] → H+ [mitochondrion] + lipoamide [mitochondrion] + NADH [mitochondrion] | several | - | GCV3 [A0A0L8RPE1_SACEU] and GCV1 [A0A0L8RNY4_SACEU] and LPD1 [A0A0L8RKX5_SACEU] and GCV2 [A0A0L8RDK2_SACEU] | -
glycine-cleavage complex (lipoamide) (No1) | H+ [mitochondrion] + L-glycine [mitochondrion] + lipoamide [mitochondrion] + 4.2801e-07 prot_A0A0L8RDK2 [cytoplasm] + 4.2801e-07 prot_A0A0L8RKX5 [cytoplasm] + 4.2801e-07 prot_A0A0L8RNY4 [cytoplasm] + 4.2801e-07 prot_A0A0L8RPE1 [cytoplasm] → carbon dioxide [mitochondrion] + S(8)-aminomethyldihydrolipoamide [mitochondrion] | several | - | GCV3 [A0A0L8RPE1_SACEU] and GCV1 [A0A0L8RNY4_SACEU] and LPD1 [A0A0L8RKX5_SACEU] and GCV2 [A0A0L8RDK2_SACEU] | -
glycine-cleavage system (lipoamide) (No1) | S(8)-aminomethyldihydrolipoamide [mitochondrion] + THF [mitochondrion] + 3.0899e-07 prot_A0A0L8RDK2 [cytoplasm] + 3.0899e-07 prot_A0A0L8RKX5 [cytoplasm] + 3.0899e-07 prot_A0A0L8RNY4 [cytoplasm] + 3.0899e-07 prot_A0A0L8RPE1 [cytoplasm] → 5,10-methylenetetrahydrofolate [mitochondrion] + ammonium [mitochondrion] + dihydrolipoamide [mitochondrion] | several | - | GCV3 [A0A0L8RPE1_SACEU] and GCV1 [A0A0L8RNY4_SACEU] and LPD1 [A0A0L8RKX5_SACEU] and GCV2 [A0A0L8RDK2_SACEU] | -
glycine hydroxymethyltransferase (reversible) (No1) | 5,10-methylenetetrahydrofolate [mitochondrion] + H2O [mitochondrion] + L-glycine [mitochondrion] + 1.7581e-05 prot_A0A0L8REY7 [cytoplasm] → L-serine [mitochondrion] + THF [mitochondrion] | several | - | SHM1 [A0A0L8REY7_SACEU] | -
glycine hydroxymethyltransferase (No1) | L-serine [mitochondrion] + THF [mitochondrion] + 1.8519e-05 prot_A0A0L8REY7 [cytoplasm] → 5,10-methylenetetrahydrofolate [mitochondrion] + H2O [mitochondrion] + L-glycine [mitochondrion] | several | - | SHM1 [A0A0L8REY7_SACEU] | -
glycine cleavage system (No1) | L-glycine [mitochondrion] + NAD [mitochondrion] + THF [mitochondrion] + 3.0899e-07 prot_A0A0L8RDK2 [cytoplasm] + 3.0899e-07 prot_A0A0L8RKX5 [cytoplasm] + 3.0899e-07 prot_A0A0L8RNY4 [cytoplasm] + 3.0899e-07 prot_A0A0L8RPE1 [cytoplasm] → 5,10-methylenetetrahydrofolate [mitochondrion] + ammonium [mitochondrion] + carbon dioxide [mitochondrion] + NADH [mitochondrion] | several | - | GCV3 [A0A0L8RPE1_SACEU] and GCV1 [A0A0L8RNY4_SACEU] and LPD1 [A0A0L8RKX5_SACEU] and GCV2 [A0A0L8RDK2_SACEU] | -
glycine-cleavage complex (lipoylprotein) (No1) | H+ [mitochondrion] + L-glycine [mitochondrion] + lipoylprotein [mitochondrion] + 3.0899e-07 prot_A0A0L8RDK2 [cytoplasm] + 3.0899e-07 prot_A0A0L8RKX5 [cytoplasm] + 3.0899e-07 prot_A0A0L8RNY4 [cytoplasm] + 3.0899e-07 prot_A0A0L8RPE1 [cytoplasm] → carbon dioxide [mitochondrion] + S(8)-aminomethyldihydrolipoylprotein [mitochondrion] | several | - | GCV3 [A0A0L8RPE1_SACEU] and GCV1 [A0A0L8RNY4_SACEU] and LPD1 [A0A0L8RKX5_SACEU] and GCV2 [A0A0L8RDK2_SACEU] | -
glycine-cleavage complex (lipoylprotein) (No1) | S(8)-aminomethyldihydrolipoylprotein [mitochondrion] + THF [mitochondrion] + 3.0899e-07 prot_A0A0L8RDK2 [cytoplasm] + 3.0899e-07 prot_A0A0L8RKX5 [cytoplasm] + 3.0899e-07 prot_A0A0L8RNY4 [cytoplasm] + 3.0899e-07 prot_A0A0L8RPE1 [cytoplasm] → 5,10-methylenetetrahydrofolate [mitochondrion] + ammonium [mitochondrion] + dihydrolipoylprotein [mitochondrion] | several | - | GCV3 [A0A0L8RPE1_SACEU] and GCV1 [A0A0L8RNY4_SACEU] and LPD1 [A0A0L8RKX5_SACEU] and GCV2 [A0A0L8RDK2_SACEU] | -
glycine-cleavage complex (lipoylprotein) (No1) | dihydrolipoylprotein [mitochondrion] + NAD [mitochondrion] + 3.0899e-07 prot_A0A0L8RDK2 [cytoplasm] + 3.0899e-07 prot_A0A0L8RKX5 [cytoplasm] + 3.0899e-07 prot_A0A0L8RNY4 [cytoplasm] + 3.0899e-07 prot_A0A0L8RPE1 [cytoplasm] → H+ [mitochondrion] + lipoylprotein [mitochondrion] + NADH [mitochondrion] | several | - | GCV3 [A0A0L8RPE1_SACEU] and GCV1 [A0A0L8RNY4_SACEU] and LPD1 [A0A0L8RKX5_SACEU] and GCV2 [A0A0L8RDK2_SACEU] | -
glycine-cleavage complex (lipoamide) (No2) | 3.0899e-07 prot_A0A0L8RKX5 [cytoplasm] + pmet_r_0505 [mitochondrion] + 3.0899e-07 prot_A0A0L8RH29 [cytoplasm] + 3.0899e-07 prot_A0A0L8RN57 [cytoplasm] → H+ [mitochondrion] + lipoamide [mitochondrion] + NADH [mitochondrion] | several | - | KGD2 [A0A0L8RN57_SACEU] and LPD1 [A0A0L8RKX5_SACEU] and KGD1 [A0A0L8RH29_SACEU] | -
succinate-CoA ligase (ADP-forming) (No1) | ADP [mitochondrion] + phosphate [mitochondrion] + succinyl-CoA [mitochondrion] + 1.382e-06 prot_A0A0L8RB35 [cytoplasm] + 1.382e-06 prot_A0A0L8RJX1 [cytoplasm] → ATP [mitochondrion] + coenzyme A [mitochondrion] + succinate [mitochondrion] | several | - | LSC2 [A0A0L8RJX1_SACEU] and LSC1 [A0A0L8RB35_SACEU] | -
succinate dehydrogenase (ubiquinone-6) (arm) | succinate + ubiquinone-6 → pmet_r_1021 | mitochondrion | - | (SDH4 [A0A0L8REJ8_SACEU] and YJL045W and SDH3 [A0A0L8RDD6_SACEU] and SDH2 [A0A0L8RE24_SACEU]) or (SDH4 [A0A0L8REJ8_SACEU] and SDH3 [A0A0L8RDD6_SACEU] and SDH1 [A0A0L8RGK6_SACEU] and SDH2 [A0A0L8RE24_SACEU]) or (SHH4 [YLR164W] and YJL045W and SDH3 [A0A0L8RDD6_SACEU] and SDH2 [A0A0L8RE24_SACEU]) | -
succinate dehydrogenase (ubiquinone-6) (No1) | pmet_r_1021 [mitochondrion] + 1.6633e-06 prot_A0A0L8RDD6 [cytoplasm] + 1.6633e-06 prot_A0A0L8RE24 [cytoplasm] + 1.6633e-06 prot_A0A0L8REJ8 [cytoplasm] → fumarate [mitochondrion] + ubiquinol-6 [mitochondrion] | several | - | SDH4 [A0A0L8REJ8_SACEU] and SDH3 [A0A0L8RDD6_SACEU] and SDH2 [A0A0L8RE24_SACEU] | -
fumarase | fumarate + H2O → (S)-malate | mitochondrion | 4.2.1.2 | FUM1 [A0A0L8R9F5_SACEU] | -
fumarase (reversible) | (S)-malate → fumarate + H2O | mitochondrion | 4.2.1.2 | FUM1 [A0A0L8R9F5_SACEU] | -
succinate dehydrogenase (ubiquinone-6) (reversible) (arm) | fumarate + ubiquinol-6 → pmet_r_1021_REV | mitochondrion | - | (SDH4 [A0A0L8REJ8_SACEU] and YJL045W and SDH3 [A0A0L8RDD6_SACEU] and SDH2 [A0A0L8RE24_SACEU]) or (SDH4 [A0A0L8REJ8_SACEU] and SDH3 [A0A0L8RDD6_SACEU] and SDH1 [A0A0L8RGK6_SACEU] and SDH2 [A0A0L8RE24_SACEU]) or (SHH4 [YLR164W] and YJL045W and SDH3 [A0A0L8RDD6_SACEU] and SDH2 [A0A0L8RE24_SACEU]) | -
succinate dehydrogenase (ubiquinone-6) (reversible) (No1) | 4.6296e-06 prot_A0A0L8RDD6 [cytoplasm] + 4.6296e-06 prot_A0A0L8RE24 [cytoplasm] + 4.6296e-06 prot_A0A0L8REJ8 [cytoplasm] + pmet_r_1021_REV [mitochondrion] → succinate [mitochondrion] + ubiquinone-6 [mitochondrion] | several | - | SDH4 [A0A0L8REJ8_SACEU] and SDH3 [A0A0L8RDD6_SACEU] and SDH2 [A0A0L8RE24_SACEU] | -
succinate dehydrogenase (ubiquinone-6) (reversible) (No2) | 4.6296e-06 prot_A0A0L8RDD6 [cytoplasm] + 4.6296e-06 prot_A0A0L8RE24 [cytoplasm] + 4.6296e-06 prot_A0A0L8REJ8 [cytoplasm] + 4.6296e-06 prot_A0A0L8RGK6 [cytoplasm] + pmet_r_1021_REV [mitochondrion] → succinate [mitochondrion] + ubiquinone-6 [mitochondrion] | several | - | SDH4 [A0A0L8REJ8_SACEU] and SDH3 [A0A0L8RDD6_SACEU] and SDH1 [A0A0L8RGK6_SACEU] and SDH2 [A0A0L8RE24_SACEU] | -
succinate dehydrogenase (ubiquinone-6) (reversible) (No3) | 4.6296e-06 prot_A0A0L8RDD6 [cytoplasm] + 4.6296e-06 prot_A0A0L8RE24 [cytoplasm] + pmet_r_1021_REV [mitochondrion] → succinate [mitochondrion] + ubiquinone-6 [mitochondrion] | several | - | SDH3 [A0A0L8RDD6_SACEU] and SDH2 [A0A0L8RE24_SACEU] | -
malate dehydrogenase (No1) | (S)-malate [mitochondrion] + NAD [mitochondrion] + 1.5432e-05 prot_A0A0L8RFN6 [cytoplasm] → H+ [mitochondrion] + NADH [mitochondrion] + oxaloacetate [mitochondrion] | several | - | MDH1 [A0A0L8RFN6_SACEU] | -
2-methylcitrate synthase | H2O + oxaloacetate + propionyl-CoA → 2-methylcitrate + coenzyme A + H+ | mitochondrion | 2.3.3.1 | CIT3 [A0A0L8RAV3_SACEU] | -
aspartate transaminase (No1) | L-glutamate [mitochondrion] + oxaloacetate [mitochondrion] + 4.8393e-07 prot_A0A0L8RFL6 [cytoplasm] → 2-oxoglutarate [mitochondrion] + L-aspartate [mitochondrion] | several | - | AAT1 [A0A0L8RFL6_SACEU] | -
valine transaminase, mitochondiral (No1) | 2-oxoglutarate [mitochondrion] + L-valine [mitochondrion] + 2.2474e-07 prot_A0A0L8RIJ8 [cytoplasm] → 3-methyl-2-oxobutanoate [mitochondrion] + L-glutamate [mitochondrion] | several | - | BAT1 [A0A0L8RIJ8_SACEU] | -
valine transaminase, mitochondiral (reversible) (No1) | 3-methyl-2-oxobutanoate [mitochondrion] + L-glutamate [mitochondrion] + 2.584e-07 prot_A0A0L8RIJ8 [cytoplasm] → 2-oxoglutarate [mitochondrion] + L-valine [mitochondrion] | several | - | BAT1 [A0A0L8RIJ8_SACEU] | -
N-acteylglutamate synthase (arm) | acetyl-CoA + L-glutamate → pmet_r_0761 | mitochondrion | - | ARG2 [A0A0L8RGI0_SACEU] or ARG7 [A0A0L8RD81_SACEU] | -
N-acteylglutamate synthase (No1) | pmet_r_0761 [mitochondrion] + 1.1273e-06 prot_A0A0L8RGI0 [cytoplasm] → coenzyme A [mitochondrion] + H+ [mitochondrion] + N-acetyl-L-glutamate [mitochondrion] | several | - | ARG2 [A0A0L8RGI0_SACEU] | -
acetylglutamate kinase | ATP + N-acetyl-L-glutamate → ADP + N-acetyl-L-gamma-glutamyl phosphate | mitochondrion | 1.2.1.38, 2.7.2.8 | ARG5,6 [A0A0L8RKI9_SACEU] | -
N-acetyl-g-glutamyl-phosphate reductase | H+ + N-acetyl-L-gamma-glutamyl phosphate + NADPH → 2-acetamido-5-oxopentanoate + NADP(+) + phosphate | mitochondrion | 1.2.1.38, 2.7.2.8 | ARG5,6 [A0A0L8RKI9_SACEU] | -
aldehyde dehydrogenase (acetylaldehyde, NADP) | acetaldehyde + H2O + NADP(+) → acetate + 2 H+ + NADPH | mitochondrion | 1.2.1.5 | ALD5 [A0A0L8RKK9_SACEU] or ALD4 [YOR374W] | -
aldehyde dehydrogenase (indole-3-acetaldehyde, NADP) | H2O + indol-3-ylacetaldehyde + NADP(+) → 2 H+ + indole-3-acetate + NADPH | mitochondrion | 1.2.1.5 | ALD5 [A0A0L8RKK9_SACEU] or ALD4 [YOR374W] | -
isocitrate dehydrogenase | isocitrate + NADP(+) → 2-oxoglutarate + carbon dioxide + NADPH | mitochondrion | 1.1.1.42 | IDP1 [A0A0L8RER2_SACEU] | -
N-acteylglutamate synthase (reversible) (arm) | coenzyme A + H+ + N-acetyl-L-glutamate → pmet_r_0761_REV | mitochondrion | - | ARG2 [A0A0L8RGI0_SACEU] or ARG7 [A0A0L8RD81_SACEU] | -
N-acteylglutamate synthase (reversible) (No1) | 1.1273e-06 prot_A0A0L8RGI0 [cytoplasm] + pmet_r_0761_REV [mitochondrion] → acetyl-CoA [mitochondrion] + L-glutamate [mitochondrion] | several | - | ARG2 [A0A0L8RGI0_SACEU] | -
hydroxymethylglutaryl CoA synthase (No1) | acetoacetyl-CoA [mitochondrion] + acetyl-CoA [mitochondrion] + H2O [mitochondrion] + 8.33334e-06 prot_A0A0L8RCR8 [cytoplasm] → 3-hydroxy-3-methylglutaryl-CoA [mitochondrion] + coenzyme A [mitochondrion] + H+ [mitochondrion] | several | - | ERG13 [A0A0L8RCR8_SACEU] | -
ornithine transacetylase (No1) | L-glutamate [mitochondrion] + N(2)-acetyl-L-ornithine [mitochondrion] + 1.1273e-06 prot_A0A0L8RD81 [cytoplasm] → N-acetyl-L-glutamate [mitochondrion] + ornithine [mitochondrion] | several | - | ARG7 [A0A0L8RD81_SACEU] | -
N-acteylglutamate synthase (reversible) (No2) | 1.1273e-06 prot_A0A0L8RD81 [cytoplasm] + pmet_r_0761_REV [mitochondrion] → acetyl-CoA [mitochondrion] + L-glutamate [mitochondrion] | several | - | ARG7 [A0A0L8RD81_SACEU] | -
N-acteylglutamate synthase (No2) | pmet_r_0761 [mitochondrion] + 1.1273e-06 prot_A0A0L8RD81 [cytoplasm] → coenzyme A [mitochondrion] + H+ [mitochondrion] + N-acetyl-L-glutamate [mitochondrion] | several | - | ARG7 [A0A0L8RD81_SACEU] | -
malate dehydrogenase (reversible) (No1) | H+ [mitochondrion] + NADH [mitochondrion] + oxaloacetate [mitochondrion] + 6.101e-08 prot_A0A0L8RFN6 [cytoplasm] → (S)-malate [mitochondrion] + NAD [mitochondrion] | several | - | MDH1 [A0A0L8RFN6_SACEU] | -
succinate dehydrogenase (ubiquinone-6) (No2) | pmet_r_1021 [mitochondrion] + 1.6633e-06 prot_A0A0L8RDD6 [cytoplasm] + 1.6633e-06 prot_A0A0L8RE24 [cytoplasm] + 1.6633e-06 prot_A0A0L8REJ8 [cytoplasm] + 1.6633e-06 prot_A0A0L8RGK6 [cytoplasm] → fumarate [mitochondrion] + ubiquinol-6 [mitochondrion] | several | - | SDH4 [A0A0L8REJ8_SACEU] and SDH3 [A0A0L8RDD6_SACEU] and SDH1 [A0A0L8RGK6_SACEU] and SDH2 [A0A0L8RE24_SACEU] | -
succinate dehydrogenase (ubiquinone-6) (No3) | pmet_r_1021 [mitochondrion] + 1.6633e-06 prot_A0A0L8RDD6 [cytoplasm] + 1.6633e-06 prot_A0A0L8RE24 [cytoplasm] → fumarate [mitochondrion] + ubiquinol-6 [mitochondrion] | several | - | SDH3 [A0A0L8RDD6_SACEU] and SDH2 [A0A0L8RE24_SACEU] | -
cis-aconitate(3-) to isocitrate (reversible) | isocitrate → cis-aconitate + H2O | mitochondrion | 4.2.1.3 | ACO1 [YLR304C] | -
citrate to cis-aconitate(3-) (reversible) | cis-aconitate + H2O → citrate | mitochondrion | 4.2.1.3 | ACO1 [YLR304C] | -
aldehyde dehydrogenase (indole-3-acetaldehyde, NAD) | H2O + indol-3-ylacetaldehyde + NAD → 2 H+ + indole-3-acetate + NADH | mitochondrion | 1.2.1.5 | ALD4 [YOR374W] | -
aldehyde dehydrogenase (isoamyl alcohol, NAD) | 3-methylbutanal + H+ + NADH → isoamylol + NAD | mitochondrion | 1.1.1.1 | ADH4 [A0A0L8RKY0_SACEU] or ADH3 [A0A0L8RMS4_SACEU] | -
aldehyde dehydrogenase (isobutyl alcohol, NAD) | H+ + isobutyraldehyde + NADH → isobutanol + NAD | mitochondrion | 1.1.1.1 | ADH4 [A0A0L8RKY0_SACEU] or ADH3 [A0A0L8RMS4_SACEU] | -
aldehyde dehydrogenase (tryptophol, NAD) | H+ + indol-3-ylacetaldehyde + NADH → NAD + tryptophol | mitochondrion | 1.1.1.1 | ADH4 [A0A0L8RKY0_SACEU] or ADH3 [A0A0L8RMS4_SACEU] | -
Aminobutyraldehyde dehydrogenase | 4-aminobutanal + H2O + NAD → gamma-aminobutyrate + 2 H+ + NADH | mitochondrion | 1.2.1.5 | ALD4 [YOR374W] | -
C-s24 sterol reductase | ergosta-5,7,22,24(28)-tetraen-3beta-ol + H+ + NADPH → ergosterol + NADP(+) | endoplasmic reticulum | 1.3.1.71 | ERG4 [A0A0L8RJ03_SACEU] | -
cysteine synthase | hydrogen sulfide + O-acetyl-L-serine → acetate + H+ + L-cysteine | cytoplasm | 2.5.1.47, 2.5.1.49 | MET17 [A0A0L8REW1_SACEU] | -
isocitrate dehydrogenase (NADP+), peroxisomal | isocitrate + NADP(+) → 2-oxoglutarate + carbon dioxide + NADPH | peroxisome | 1.1.1.42 | IDP3 [YNL009W] | -
aspartate transaminase (No1) | 2-oxoglutarate [peroxisome] + L-aspartate [peroxisome] + 8.6266e-07 prot_A0A0L8REV9 [cytoplasm] → L-glutamate [peroxisome] + oxaloacetate [peroxisome] | several | - | AAT2 [A0A0L8REV9_SACEU] | -
tyrosine transaminase (No1) | 3-(4-hydroxyphenyl)pyruvate [peroxisome] + L-glutamate [peroxisome] + 1.9841e-05 prot_A0A0L8REV9 [cytoplasm] → 2-oxoglutarate [peroxisome] + L-tyrosine [peroxisome] | several | - | AAT2 [A0A0L8REV9_SACEU] | -
L-erythro-4-hydroxyglutamate:2-oxoglutarate aminotransferase (No1) | 2-oxoglutarate [peroxisome] + erythro-4-hydroxy-L-glutamic acid [peroxisome] + 8.6266e-07 prot_A0A0L8REV9 [cytoplasm] → 4-hydroxy-2-oxoglutarate [peroxisome] + L-glutamate [peroxisome] | several | - | AAT2 [A0A0L8REV9_SACEU] | -
aspartate transaminase (reversible) (No1) | L-glutamate [peroxisome] + oxaloacetate [peroxisome] + 4.8393e-07 prot_A0A0L8REV9 [cytoplasm] → 2-oxoglutarate [peroxisome] + L-aspartate [peroxisome] | several | - | AAT2 [A0A0L8REV9_SACEU] | -
malate dehydrogenase, peroxisomal (reversible) (No1) | H+ [peroxisome] + NADH [peroxisome] + oxaloacetate [peroxisome] + 6.101e-08 prot_A0A0L8RMA9 [cytoplasm] → (S)-malate [peroxisome] + NAD [peroxisome] | several | - | MDH3 [A0A0L8RMA9_SACEU] | -
malate dehydrogenase, peroxisomal (No1) | (S)-malate [peroxisome] + NAD [peroxisome] + 1.5432e-05 prot_A0A0L8RMA9 [cytoplasm] → H+ [peroxisome] + NADH [peroxisome] + oxaloacetate [peroxisome] | several | - | MDH3 [A0A0L8RMA9_SACEU] | -
L-allo-threonine aldolase | L-allothreonine → acetaldehyde + L-glycine | cytoplasm | 4.1.2.48 | GLY1 [A0A0L8RK91_SACEU] | -
L-threonine deaminase | L-threonine → 2-oxobutanoate + ammonium | cytoplasm | 4.3.1.17, 4.3.1.19 | CHA1 [Saccharomyces_eubayanus@Seq_811] | -
L-threonine deaminase | L-threonine → 2-oxobutanoate + ammonium | mitochondrion | 4.3.1.19 | ILV1 [A0A0L8RLL0_SACEU] | -
2-aceto-2-hydroxybutanoate synthase (arm) | 2-oxobutanoate + H+ + pyruvate → pmet_r_0016 | mitochondrion | - | (ILV6 [A0A0L8RMZ9_SACEU] and ILV2 [A0A0L8RDY9_SACEU]) or ILV2 [A0A0L8RDY9_SACEU] | -
2-aceto-2-hydroxybutanoate synthase (No1) | pmet_r_0016 [mitochondrion] + 1.7253e-05 prot_A0A0L8RDY9 [cytoplasm] + 1.7253e-05 prot_A0A0L8RMZ9 [cytoplasm] → (S)-2-acetyl-2-hydroxybutanoate [mitochondrion] + carbon dioxide [mitochondrion] | several | - | ILV6 [A0A0L8RMZ9_SACEU] and ILV2 [A0A0L8RDY9_SACEU] | -
ketol-acid reductoisomerase (2-aceto-2-hydroxybutanoate) (No1) | (S)-2-acetyl-2-hydroxybutanoate [mitochondrion] + H+ [mitochondrion] + NADPH [mitochondrion] + 0.00039683 prot_A0A0L8RF71 [cytoplasm] → (2R,3R)-2,3-dihydroxy-3-methylpentanoate [mitochondrion] + NADP(+) [mitochondrion] | several | - | ILV5 [A0A0L8RF71_SACEU] | -
dihydroxy-acid dehydratase (2,3-dihydroxy-3-methylpentanoate) | (2R,3R)-2,3-dihydroxy-3-methylpentanoate → (S)-3-methyl-2-oxopentanoate + H2O | mitochondrion | 4.2.1.9 | ILV3 [A0A0L8RGQ5_SACEU] | -
2-aceto-2-hydroxybutanoate synthase (No2) | pmet_r_0016 [mitochondrion] + 1.7253e-05 prot_A0A0L8RDY9 [cytoplasm] → (S)-2-acetyl-2-hydroxybutanoate [mitochondrion] + carbon dioxide [mitochondrion] | several | - | ILV2 [A0A0L8RDY9_SACEU] | -
lanosterol synthase | (S)-2,3-epoxysqualene → lanosterol | cytoplasm | 5.4.99.7 | ERG7 [A0A0L8RJ09_SACEU] | -
cytochrome P450 lanosterol 14-alpha-demethylase (NADP) (No1) | 2 H+ + lanosterol + 3 NADPH + 3 oxygen + 8.1699e-05 prot_A0A0L8RBD7 + 8.1699e-05 prot_A0A0L8RI31 → 4,4-dimethyl-5alpha-cholesta-8,14,24-trien-3beta-ol + formate + 4 H2O + 3 NADP(+) | cytoplasm | - | ERG11 [A0A0L8RBD7_SACEU] and NCP1 [A0A0L8RI31_SACEU] | -
C-14 sterol reductase | 4,4-dimethyl-5alpha-cholesta-8,14,24-trien-3beta-ol + H+ + NADPH → 14-demethyllanosterol + NADP(+) | cytoplasm | 1.3.1.70 | ERG24 [A0A0L8RBT3_SACEU] | -
C-4 sterol methyl oxidase (4,4-dimethylzymosterol) | 14-demethyllanosterol + 3 H+ + 3 NADPH + 3 oxygen → 4beta-methylzymosterol-4alpha-carboxylic acid + 4 H2O + 3 NADP(+) | cytoplasm | 1.14.13.72 | ERG25 [A0A0L8RJD9_SACEU] | -
C-3 sterol dehydrogenase (4-methylzymosterol) | 4beta-methylzymosterol-4alpha-carboxylic acid + NAD → 3-dehydro-4-methylzymosterol + carbon dioxide + H+ + NADH | cytoplasm | 1.1.1.170 | ERG26 [A0A0L8RJ83_SACEU] | -
C-3 sterol keto reductase (4-methylzymosterol) | 3-dehydro-4-methylzymosterol + H+ + NADPH → 4alpha-methylzymosterol + NADP(+) | cytoplasm | 1.1.1.270 | ERG27 [A0A0L8RF24_SACEU] | -
C-4 methyl sterol oxidase | 4alpha-methylzymosterol + H+ + NADPH + oxygen → H2O + NADP(+) + zymosterol intermediate 1a | cytoplasm | 1.14.13.72 | ERG25 [A0A0L8RJD9_SACEU] | -
C-4 methyl sterol oxidase | H+ + NADPH + oxygen + zymosterol intermediate 1a → 2 H2O + NADP(+) + zymosterol intermediate 1b | cytoplasm | 1.14.13.72 | ERG25 [A0A0L8RJD9_SACEU] | -
C-4 methyl sterol oxidase | H+ + NADPH + oxygen + zymosterol intermediate 1b → H2O + NADP(+) + zymosterol intermediate 1c | cytoplasm | 1.14.13.72 | ERG25 [A0A0L8RJD9_SACEU] | -
squalene epoxidase (NAD) | H+ + NADH + oxygen + squalene → (S)-2,3-epoxysqualene + H2O + NAD | endoplasmic reticulum | 1.14.14.17 | ERG1 [A0A0L8RJN1_SACEU] | -
squalene epoxidase (NADP) | H+ + NADPH + oxygen + squalene → (S)-2,3-epoxysqualene + H2O + NADP(+) | endoplasmic reticulum | 1.14.14.17 | ERG1 [A0A0L8RJN1_SACEU] | -
threonine aldolase | L-threonine → acetaldehyde + L-glycine | cytoplasm | 4.1.2.48 | GLY1 [A0A0L8RK91_SACEU] | -
3-oxoacyl-ACP reductase (3-hydroxybutanoyl-ACP) | H+ + NADPH + acetoacetyl-ACP → NADP(+) + 3-hydroxybutanoyl-ACP | mitochondrion | 1.1.1.100 | OAR1 [A0A0L8RGE2_SACEU] | -
3-oxoacyl-ACP reductase (3-hydroxyhexanoyl-ACP) | H+ + NADPH + 3-oxo-hexanoyl-ACP → NADP(+) + 3-hydroxyhexanoyl-ACP | mitochondrion | 1.1.1.100 | OAR1 [A0A0L8RGE2_SACEU] | -
3-oxoacyl-ACP reductase (3-hydroxyoctanoyl-ACP) | H+ + NADPH + 3-oxo-octanoyl-ACP → NADP(+) + 3-hydroxyoctanoyl-ACP | mitochondrion | 1.1.1.100 | OAR1 [A0A0L8RGE2_SACEU] | -
acetyl-CoA C-acyltransferase (acetyl-CoA) | coenzyme A + acetoacetyl-CoA → 2 acetyl-CoA | peroxisome | 2.3.1.16 | POT1 [A0A0L8RH01_SACEU] | -
acetyl-CoA C-acyltransferase (butanoyl-CoA) | coenzyme A + 3-oxohexanoyl-CoA → acetyl-CoA + butanoyl-CoA | peroxisome | 2.3.1.16 | POT1 [A0A0L8RH01_SACEU] | -
acetyl-CoA C-acyltransferase (hexanoyl-CoA) | coenzyme A + 3-oxooctanoyl-CoA → acetyl-CoA + hexanoyl-CoA | peroxisome | 2.3.1.16 | POT1 [A0A0L8RH01_SACEU] | -
acetyl-CoA C-acyltransferase (stearoyl-CoA) | coenzyme A + 3-oxoicosanoyl-CoA → acetyl-CoA + stearoyl-CoA | peroxisome | 2.3.1.16 | POT1 [A0A0L8RH01_SACEU] | -
acetyl-CoA C-acyltransferase (icosanoyl-CoA) | coenzyme A + 3-oxodocosanoyl-CoA → acetyl-CoA + icosanoyl-CoA | peroxisome | 2.3.1.16 | POT1 [A0A0L8RH01_SACEU] | -
acetyl-CoA C-acyltransferase (docosanoyl-CoA) | coenzyme A + 3-oxotetracosanoyl-CoA → acetyl-CoA + docosanoyl-CoA | peroxisome | 2.3.1.16 | POT1 [A0A0L8RH01_SACEU] | -
acetyl-CoA C-acyltransferase (cis-tetradec-7-enoyl-CoA) | coenzyme A + 3-oxo-cis-hexadec-9-enoyl-CoA → acetyl-CoA + cis-tetradec-7-enoyl-CoA | peroxisome | 2.3.1.16 | POT1 [A0A0L8RH01_SACEU] | -
acetyl-CoA C-acyltransferase (cis-dodec-5-enoyl-CoA) | coenzyme A + 3-oxo-cis-tetradec-7-enoyl-CoA → acetyl-CoA + cis-dodec-5-enoyl-CoA | peroxisome | 2.3.1.16 | POT1 [A0A0L8RH01_SACEU] | -
acetyl-CoA C-acyltransferase (cis-dec-3-enoyl-CoA) | coenzyme A + 3-oxo-cis-dodec-5-enoyl-CoA → acetyl-CoA + cis-dec-3-enoyl-CoA | peroxisome | 2.3.1.16 | POT1 [A0A0L8RH01_SACEU] | -
acetyl-CoA C-acyltransferase (cis-hexadec-7-enoyl-CoA) | coenzyme A + 3-oxo-cis-octadec-9-enoyl-CoA → acetyl-CoA + cis-hexadec-7-enoyl-CoA | peroxisome | 2.3.1.16 | POT1 [A0A0L8RH01_SACEU] | -
acetyl-CoA C-acyltransferase (cis-tetradec-5-enoyl-CoA) | coenzyme A + 3-oxo-cis-hexadec-7-enoyl-CoA → acetyl-CoA + cis-tetradec-5-enoyl-CoA | peroxisome | 2.3.1.16 | POT1 [A0A0L8RH01_SACEU] | -
acetyl-CoA C-acyltransferase (cis-dodec-3-enoyl-CoA) | coenzyme A + 3-oxo-cis-tetradec-5-enoyl-CoA → acetyl-CoA + cis-dodec-3-enoyl-CoA | peroxisome | 2.3.1.16 | POT1 [A0A0L8RH01_SACEU] | -
2-deoxy-D-arabino-heptulosonate 7-phosphate synthetase (No1) | D-erythrose 4-phosphate [mitochondrion] + H2O [mitochondrion] + phosphoenolpyruvate [mitochondrion] + 2.3742e-05 prot_A0A0L8RNZ6 [cytoplasm] → 7-phospho-2-dehydro-3-deoxy-D-arabino-heptonic acid [mitochondrion] + phosphate [mitochondrion] | several | - | ARO3 [A0A0L8RNZ6_SACEU] | -
2-oxo-4-methyl-3-carboxypentanoate decarboxylation (No1) | (2S)-2-isopropyl-3-oxosuccinate [mitochondrion] + H+ [mitochondrion] + 2.2474e-07 prot_A0A0L8RIJ8 [cytoplasm] → 4-methyl-2-oxopentanoate [mitochondrion] + carbon dioxide [mitochondrion] | several | - | BAT1 [A0A0L8RIJ8_SACEU] | -
acetolactate synthase (arm) | H+ + 2 pyruvate → pmet_r_0097 | mitochondrion | - | (ILV6 [A0A0L8RMZ9_SACEU] and ILV2 [A0A0L8RDY9_SACEU]) or ILV2 [A0A0L8RDY9_SACEU] | -
acetolactate synthase (No1) | 3.4507e-05 prot_A0A0L8RDY9 [cytoplasm] + 3.4507e-05 prot_A0A0L8RMZ9 [cytoplasm] + pmet_r_0097 [mitochondrion] → 2-acetyllactic acid [mitochondrion] + carbon dioxide [mitochondrion] | several | - | ILV6 [A0A0L8RMZ9_SACEU] and ILV2 [A0A0L8RDY9_SACEU] | -
acetohydroxy acid isomeroreductase (No1) | 2-acetyllactic acid [mitochondrion] + H+ [mitochondrion] + NADPH [mitochondrion] + 0.00039683 prot_A0A0L8RF71 [cytoplasm] → (R)-2,3-dihydroxy-3-methylbutanoate [mitochondrion] + NADP(+) [mitochondrion] | several | - | ILV5 [A0A0L8RF71_SACEU] | -
dihydroxy-acid dehydratase (2,3-dihydroxy-3-methylbutanoate) | (R)-2,3-dihydroxy-3-methylbutanoate → 3-methyl-2-oxobutanoate + H2O | mitochondrion | 4.2.1.9 | ILV3 [A0A0L8RGQ5_SACEU] | -
acetolactate synthase (No2) | 3.4507e-05 prot_A0A0L8RDY9 [cytoplasm] + pmet_r_0097 [mitochondrion] → 2-acetyllactic acid [mitochondrion] + carbon dioxide [mitochondrion] | several | - | ILV2 [A0A0L8RDY9_SACEU] | -
adenylate kinase (arm) | AMP + ATP → pmet_r_0148 | cytoplasm | - | FAP7 [A0A0L8RLA9_SACEU] or ADK1 [A0A0L8RNL6_SACEU] | -
adenylate kinase (No1) | pmet_r_0148 + 5.5556e-06 prot_A0A0L8RLA9 → 2 ADP | cytoplasm | - | FAP7 [A0A0L8RLA9_SACEU] | -
adenylate kinase (No2) | pmet_r_0148 + 5.5556e-06 prot_A0A0L8RNL6 → 2 ADP | cytoplasm | - | ADK1 [A0A0L8RNL6_SACEU] | -
aldehyde dehydrogenase (2-phenylethanol, NAD) (No1) | H+ + NADH + phenylacetaldehyde + 8.0515e-06 prot_A0A0L8RL32 → 2-phenylethanol + NAD | cytoplasm | - | SFA1 [A0A0L8RL32_SACEU] | -
catalase (No1) | 2 hydrogen peroxide + 2.2222e-09 prot_A0A0L8RK92 → 2 H2O + oxygen | cytoplasm | - | CTT1 [A0A0L8RK92_SACEU] | -
catalase (No1) | 2 hydrogen peroxide [peroxisome] + 2.2222e-09 prot_A0A0L8RPJ1 [cytoplasm] → 2 H2O [peroxisome] + oxygen [peroxisome] | several | - | CTA1 [A0A0L8RPJ1_SACEU] | -
formaldehyde dehydrogenase (No1) | formaldehyde + glutathione + NAD + 3.1458e-06 prot_A0A0L8RL32 → H+ + NADH + S-formylglutathione | cytoplasm | - | SFA1 [A0A0L8RL32_SACEU] | -
hexokinase (D-fructose:ATP) (arm) | ATP + D-fructose → pmet_r_0533 | cytoplasm | - | YLR446W [A0A0L8RF89_SACEU] or HXK1 [YFR053C] or HXK2 [A0A0L8RL34_SACEU] | -
hexokinase (D-fructose:ATP) (No1) | pmet_r_0533 + 4.9781e-06 prot_A0A0L8RF89 → ADP + D-fructose 6-phosphate + H+ | cytoplasm | - | YLR446W [A0A0L8RF89_SACEU] | -
hexokinase (D-fructose:ATP) (No2) | pmet_r_0533 + 4.9781e-06 prot_A0A0L8RL34 → ADP + D-fructose 6-phosphate + H+ | cytoplasm | - | HXK2 [A0A0L8RL34_SACEU] | -
hexokinase (D-glucose:ATP) (arm) | ATP + D-glucose → pmet_r_0534 | cytoplasm | - | YLR446W [A0A0L8RF89_SACEU] or GLK1 [YCL040W] or HXK1 [YFR053C] or HXK2 [A0A0L8RL34_SACEU] | -
hexokinase (D-glucose:ATP) (No1) | 4.9781e-06 prot_A0A0L8RF89 + pmet_r_0534 → ADP + D-glucose 6-phosphate + H+ | cytoplasm | - | YLR446W [A0A0L8RF89_SACEU] | -
hexokinase (D-glucose:ATP) (No2) | 4.9781e-06 prot_A0A0L8RL34 + pmet_r_0534 → ADP + D-glucose 6-phosphate + H+ | cytoplasm | - | - | -
hexokinase (D-mannose:ATP) (arm) | ATP + D-mannose → pmet_r_0535 | cytoplasm | - | YLR446W [A0A0L8RF89_SACEU] or HXK1 [YFR053C] or HXK2 [A0A0L8RL34_SACEU] | -
hexokinase (D-mannose:ATP) (No1) | 4.9781e-06 prot_A0A0L8RF89 + pmet_r_0535 → ADP + D-mannose 6-phosphate + H+ | cytoplasm | - | YLR446W [A0A0L8RF89_SACEU] | -
hexokinase (D-mannose:ATP) (No2) | 4.9781e-06 prot_A0A0L8RL34 + pmet_r_0535 → ADP + D-mannose 6-phosphate + H+ | cytoplasm | - | HXK2 [A0A0L8RL34_SACEU] | -
nucleoside diphosphate kinase (No1) | ATP + dADP + 1.3323e-07 prot_A0A0L8RFN4 → ADP + dATP | cytoplasm | - | YNK1 [A0A0L8RFN4_SACEU] | -
nucleoside diphosphate kinase (No1) | ATP + dCDP + 1.3323e-07 prot_A0A0L8RFN4 → ADP + dCTP | cytoplasm | - | YNK1 [A0A0L8RFN4_SACEU] | -
nucleoside diphosphate kinase (No1) | ATP + dGDP + 1.3323e-07 prot_A0A0L8RFN4 → ADP + dGTP | cytoplasm | - | YNK1 [A0A0L8RFN4_SACEU] | -
nucleoside diphosphate kinase (No1) | ATP + dTDP + 2.0886e-05 prot_A0A0L8RFN4 → ADP + dTTP | cytoplasm | - | YNK1 [A0A0L8RFN4_SACEU] | -
nucleoside diphosphate kinase (No1) | ATP + GDP + 1.3323e-07 prot_A0A0L8RFN4 → ADP + GTP | cytoplasm | - | YNK1 [A0A0L8RFN4_SACEU] | -
nucleoside diphosphate kinase (No1) | ATP + IDP + 1.3323e-07 prot_A0A0L8RFN4 → ADP + ITP | cytoplasm | - | YNK1 [A0A0L8RFN4_SACEU] | -
nucleoside-diphosphate kinase (ATP:UDP) (No1) | ATP + UDP + 1.3323e-07 prot_A0A0L8RFN4 → ADP + UTP | cytoplasm | - | YNK1 [A0A0L8RFN4_SACEU] | -
proline oxidase (NAD) (No1) | FAD [mitochondrion] + L-proline [mitochondrion] + 0.00015319 prot_A0A0L8REI8 [cytoplasm] → 1-pyrroline-5-carboxylate [mitochondrion] + FADH2 [mitochondrion] | several | - | PUT1 [A0A0L8REI8_SACEU] | -
sulfate adenylyltransferase (No1) | ATP + H+ + sulphate + 0.00018643 prot_A0A0L8RGN5 → 5'-adenylyl sulfate + diphosphate | cytoplasm | - | MET3 [A0A0L8RGN5_SACEU] | -
tetrahydrofolate aminomethyltransferase (No1) | 5,10-methenyl-THF [mitochondrion] + H2O [mitochondrion] + 3.0899e-07 prot_A0A0L8RDK2 [cytoplasm] + 3.0899e-07 prot_A0A0L8RKX5 [cytoplasm] + 3.0899e-07 prot_A0A0L8RNY4 [cytoplasm] + 3.0899e-07 prot_A0A0L8RPE1 [cytoplasm] → 5-formyltetrahydrofolic acid [mitochondrion] + H+ [mitochondrion] | several | - | GCV3 [A0A0L8RPE1_SACEU] and GCV1 [A0A0L8RNY4_SACEU] and LPD1 [A0A0L8RKX5_SACEU] and GCV2 [A0A0L8RDK2_SACEU] | -
CAAX farnesyltransferase | 4-hydroxybenzoate + nonaprenyl diphosphate → diphosphate + 2 H+ + nonaprenyl 4-hydroxybenzoate | cytoplasm | 2.5.1.58 | RAM1 [A0A0L8RLG5_SACEU] and RAM2 [A0A0L8RFS2_SACEU] | -
CAAX farnesyltransferase (reversible) | diphosphate + 2 H+ + nonaprenyl 4-hydroxybenzoate → 4-hydroxybenzoate + nonaprenyl diphosphate | cytoplasm | 2.5.1.58 | RAM1 [A0A0L8RLG5_SACEU] and RAM2 [A0A0L8RFS2_SACEU] | -
malonyl-CoA-ACP transacylase | malonyl-CoA + ACP1 → carboxyacetyl-ACP + coenzyme A | mitochondrion | 2.3.1.39 | ACP1 [A0A0L8RFD4_SACEU] and MCT1 [A0A0L8RBA3_SACEU] | -
malonyl-CoA-ACP transacylase (reversible) | carboxyacetyl-ACP + coenzyme A → malonyl-CoA + ACP1 | mitochondrion | 2.3.1.39 | ACP1 [A0A0L8RFD4_SACEU] and MCT1 [A0A0L8RBA3_SACEU] | -
itaconate-CoA ligase (ADP-forming) (No1) | ATP [mitochondrion] + coenzyme A [mitochondrion] + itaconate [mitochondrion] + 4.7241e-06 prot_A0A0L8RB35 [cytoplasm] + 4.7241e-06 prot_A0A0L8RJX1 [cytoplasm] → ADP [mitochondrion] + itaconyl-CoA [mitochondrion] + phosphate [mitochondrion] | several | - | LSC2 [A0A0L8RJX1_SACEU] and LSC1 [A0A0L8RB35_SACEU] | -
itaconate-CoA ligase (ADP-forming) (reversible) (No1) | ADP [mitochondrion] + itaconyl-CoA [mitochondrion] + phosphate [mitochondrion] + 1.2626e-05 prot_A0A0L8RB35 [cytoplasm] + 1.2626e-05 prot_A0A0L8RJX1 [cytoplasm] → ATP [mitochondrion] + coenzyme A [mitochondrion] + itaconate [mitochondrion] | several | - | LSC2 [A0A0L8RJX1_SACEU] and LSC1 [A0A0L8RB35_SACEU] | -
nucleoside diphosphate kinase (No1) | ATP + dIDP + 1.3323e-07 prot_A0A0L8RFN4 → ADP + dITP | cytoplasm | - | YNK1 [A0A0L8RFN4_SACEU] | -
nucleoside diphosphate kinase (reversible) (No1) | ADP + dITP + 2.0886e-05 prot_A0A0L8RFN4 → ATP + dIDP | cytoplasm | - | YNK1 [A0A0L8RFN4_SACEU] | -
nucleoside diphosphate kinase (No1) | ATP + dUDP + 1.3323e-07 prot_A0A0L8RFN4 → ADP + dUTP | cytoplasm | - | YNK1 [A0A0L8RFN4_SACEU] | -
nucleoside diphosphate kinase (reversible) (No1) | ADP + dUTP + 2.0886e-05 prot_A0A0L8RFN4 → ATP + dUDP | cytoplasm | - | YNK1 [A0A0L8RFN4_SACEU] | -

Subsystem: Biosynthesis of antibiotics